A KEGG organism pathway
Organism: Burkholderia semiarida (Prokaryotes > Bacteria > Betaproteobacteria > Burkholderia)
Projected from a reference pathway through KEGG orthologs, so not all of it need apply to this organism.
Only part of this genome's gene assignments is listed here.

Reaction sequence 1 (genes listed for only part of it)
1) D-Fructose 6-phosphate <=> D-Mannose 6-phosphate. D-Mannose 6-phosphate <=> D-Fructose 6-phosphate (R00772, EC 5.3.1.8). Catalysed by mannose-1-phosphate guanylyltransferase / mannose-6-phosphate isomerase: R0290_23920.
2) D-Mannose 6-phosphate <=> D-Mannose 1-phosphate. Reaction R01818.
3) D-Mannose 1-phosphate => GDP-mannose. GTP + D-Mannose 1-phosphate <=> Diphosphate + GDP-mannose (R00885, EC 2.7.7.13). Catalysed by mannose-1-phosphate guanylyltransferase / mannose-6-phosphate isomerase: R0290_23920.

Further reactions
* GDP-mannose => GDP-4-dehydro-6-deoxy-D-mannose. GDP-mannose <=> GDP-4-dehydro-6-deoxy-D-mannose + H2O (R00888, EC 4.2.1.47). Catalysed by GDPmannose 4,6-dehydratase: gmd (R0290_24660).
* D-Fructose => D-Fructose 6-phosphate. ATP + D-Fructose <=> ADP + D-Fructose 6-phosphate (R00760, EC 2.7.1.4). Catalysed by fructokinase: R0290_15360.
* D-Fructose 1,6-bisphosphate <=> D-Glyceraldehyde 3-phosphate. D-Fructose 1,6-bisphosphate <=> Glycerone phosphate + D-Glyceraldehyde 3-phosphate (R01068, EC 4.1.2.13). Catalysed by fructose-bisphosphate aldolase, class II: fba (R0290_13475).
* D-Glyceraldehyde 3-phosphate <=> Glycerone phosphate (R01015, EC 5.3.1.1). Catalysed by triosephosphate isomerase (TIM): tpiA (R0290_11635).
* D-Fructose 1-phosphate <=> Glycerone phosphate + D-Glyceraldehyde (R02568, EC 4.1.2.13). Catalysed by fructose-bisphosphate aldolase, class II: fba.
* alpha-D-Glucose <=> D-Fructose (R00878, EC 5.3.1.5). Catalysed by xylose isomerase: xylA (R0290_31850).
* L-Sorbose => D-Sorbitol. D-Sorbitol + NADP+ <=> L-Sorbose + NADPH + H+ (R07346, EC 1.1.1.289). Catalysed by sorbose reductase: R0290_28010.
* Mannitol <=> D-Fructose. Mannitol + NAD+ <=> D-Fructose + NADH + H+ (R00868, EC 1.1.1.11). Catalysed by D-arabinitol 4-dehydrogenase: dalD (R0290_13265).

Name of this pathway: Fructose and mannose metabolism - Burkholderia semiarida
KEGG pathway bser00051
Class: Metabolism > Carbohydrate metabolism

Modules complete in this genome
* GDP-Man biosynthesis, Fru-6P => GDP-Man (M01000)
* GDP-6-deoxy-Tal biosynthesis, GDP-Man => GDP-6-deoxy-Tal (M01019)
